A KEGG organism pathway
Organism: Tenacibaculum polynesiense (Prokaryotes > Bacteria > Bacteroidota > Tenacibaculum)
The steps and any description are KEGG's general ones. This genome's genes are matched to them by orthology.
Only part of this genome's gene assignments is listed here.

Reaction sequence 1 (genes listed for only part of it)
1) 5-Phospho-alpha-D-ribose 1-diphosphate <=> 1-(5-Phospho-D-ribosyl)-ATP. 1-(5-Phospho-D-ribosyl)-ATP + Diphosphate <=> ATP + 5-Phospho-alpha-D-ribose 1-diphosphate (R01071, EC 2.4.2.17). Catalysed by ATP phosphoribosyltransferase: hisG (T19A14A_2252).
2) 1-(5-Phospho-D-ribosyl)-ATP => Phosphoribosyl-AMP. 1-(5-Phospho-D-ribosyl)-ATP + H2O <=> Phosphoribosyl-AMP + Diphosphate (R04035, EC 3.6.1.31). Catalysed by phosphoribosyl-AMP cyclohydrolase / phosphoribosyl-ATP pyrophosphohydrolase: hisI (T19A14A_2245).
3) Phosphoribosyl-AMP => 5-(5-Phospho-D-ribosylaminoformimino)-1-(5-phosphoribosyl)-imidazole-4-carboxamide. Phosphoribosyl-AMP + H2O <=> 5-(5-Phospho-D-ribosylaminoformimino)-1-(5-phosphoribosyl)-imidazole-4-carboxamide (R04037, EC 3.5.4.19). Catalysed by phosphoribosyl-AMP cyclohydrolase / phosphoribosyl-ATP pyrophosphohydrolase: hisI.
4) 5-(5-Phospho-D-ribosylaminoformimino)-1-(5-phosphoribosyl)-imidazole-4-carboxamide => N-(5'-Phospho-D-1'-ribulosylformimino)-5-amino-1-(5''-phospho-D-ribosyl)-4-imidazolecarboxamide. Reaction R04640.
5) N-(5'-Phospho-D-1'-ribulosylformimino)-5-amino-1-(5''-phospho-D-ribosyl)-4-imidazolecarboxamide => D-erythro-1-(Imidazol-4-yl)glycerol 3-phosphate. N-(5'-Phospho-D-1'-ribulosylformimino)-5-amino-1-(5''-phospho-D-ribosyl)-4-imidazolecarboxamide + L-Glutamine <=> D-erythro-1-(Imidazol-4-yl)glycerol 3-phosphate + 1-(5'-Phosphoribosyl)-5-amino-4-imidazolecarboxamide + L-Glutamate (R04558, EC 4.3.2.10). Catalysed by imidazole glycerol-phosphate synthase subunit HisF: hisF (T19A14A_2246); imidazole glycerol-phosphate synthase subunit HisH: hisH (T19A14A_2248).
6) D-erythro-1-(Imidazol-4-yl)glycerol 3-phosphate => 3-(Imidazol-4-yl)-2-oxopropyl phosphate. D-erythro-1-(Imidazol-4-yl)glycerol 3-phosphate <=> 3-(Imidazol-4-yl)-2-oxopropyl phosphate + H2O (R03457, EC 4.2.1.19). Catalysed by imidazoleglycerol-phosphate dehydratase / histidinol-phosphatase: hisB (T19A14A_2249).
7) 3-(Imidazol-4-yl)-2-oxopropyl phosphate <=> L-Histidinol phosphate. L-Histidinol phosphate + 2-Oxoglutarate <=> 3-(Imidazol-4-yl)-2-oxopropyl phosphate + L-Glutamate (R03243, EC 2.6.1.9). Catalysed by histidinol-phosphate aminotransferase: hisC (T19A14A_2250).
8) L-Histidinol phosphate => L-Histidinol. L-Histidinol phosphate + H2O <=> L-Histidinol + Orthophosphate (R03013, EC 3.1.3.15). Catalysed by imidazoleglycerol-phosphate dehydratase / histidinol-phosphatase: hisB.
9) L-Histidinol => L-Histidinal. L-Histidinol + NAD+ <=> L-Histidinal + NADH + H+ (R03012, EC 1.1.1.23). Catalysed by histidinol dehydrogenase: hisD (T19A14A_2251).
10) L-Histidinal => L-Histidine. L-Histidinal + H2O + NAD+ <=> L-Histidine + NADH + H+ (R01163, EC 1.1.1.23). Catalysed by histidinol dehydrogenase: hisD.

Reaction sequence 2 (genes listed for only part of it)
1) L-Histidine => Urocanate. L-Histidine <=> Urocanate + Ammonia (R01168, EC 4.3.1.3). Catalysed by histidine ammonia-lyase: hutH (T19A14A_3061).
2) Urocanate => 4-Imidazolone-5-propanoate. 4-Imidazolone-5-propanoate <=> Urocanate + H2O (R02914, EC 4.2.1.49). Catalysed by urocanate hydratase: hutU (T19A14A_3060).
3) 4-Imidazolone-5-propanoate => N-Formimino-L-glutamate. 4-Imidazolone-5-propanoate + H2O <=> N-Formimino-L-glutamate (R02288, EC 3.5.2.7). Catalysed by imidazolonepropionase: hutI (T19A14A_2579).
4) N-Formimino-L-glutamate => N-Formyl-L-glutamate. Reaction R02286.
5) N-Formyl-L-glutamate => L-Glutamate. Reaction R00525.

Further reactions
* Imidazole-4-acetaldehyde => Imidazole-4-acetate. Imidazole-4-acetaldehyde + NAD+ + H2O <=> Imidazole-4-acetate + NADH + H+ (R04065, EC 1.2.1.3). Catalysed by aldehyde dehydrogenase (NAD+): aldH (T19A14A_3319).
* L-Histidine => Histamine. L-Histidine <=> Histamine + CO2 (R01167, EC 4.1.1.22). Catalysed by histidine decarboxylase: hdc (T19A14A_2771).

This pathway is Histidine metabolism - Tenacibaculum polynesiense.
KEGG pathway tpoy00340
Class: Metabolism > Amino acid metabolism

Modules complete in this genome
* Histidine biosynthesis, PRPP => histidine (M00026)
